L-threonine biosynthesis in Couchioplanes caeruleus subsp. caeruleus

Class: Amino-acid biosynthesis. Proteins placed by automatic annotation (unreviewed entries).

Sub-pathway: L-threonine from L-aspartate
Step 1 of 5: aspartate kinase (EC 2.7.2.4). Genes: BG844_21470 (A0A1K0G4T1)
  L-aspartate + ATP = 4-phospho-L-aspartate + ADP [RHEA:23776]
Step 2 of 5: aspartate-semialdehyde dehydrogenase (EC 1.2.1.11). Genes: asd (BG844_33030, A0A1K0FBL1), asd (BG844_21465, A0A1K0FHI4)
  L-aspartate 4-semialdehyde + phosphate + NADP(+) = 4-phospho-L-aspartate + NADPH + H(+) [RHEA:24284]
Step 3 of 5: homoserine dehydrogenase (EC 1.1.1.3). Genes: BG844_32505 (A0A1K0FC10)
  L-homoserine + NAD(+) = L-aspartate 4-semialdehyde + NADH + H(+) [RHEA:15757]
  L-homoserine + NADP(+) = L-aspartate 4-semialdehyde + NADPH + H(+) [RHEA:15761]
Step 4 of 5: homoserine kinase (EC 2.7.1.39). Genes: thrB (BG844_32540, A0A1K0GMD9)
  L-homoserine + ATP = O-phospho-L-homoserine + ADP + H(+) [RHEA:13985]
Step 5 of 5: threonine synthase (EC 4.2.3.1). Genes: BG844_32515 (A0A1K0FBZ2)
  O-phospho-L-homoserine + H2O = L-threonine + phosphate [RHEA:10840]
